Enzyme classification > EC_5 isomerases
Marchantia polymorpha, MapMan bin assignment (MapMan store resource 538)

Identifier: 50.5
Parent bin: Enzyme classification
Child terms with annotated genes: Enzyme classification > EC_5 isomerases > EC_5.2 cis-trans-isomerase (3); Enzyme classification > EC_5 isomerases > EC_5.3 intramolecular oxidoreductase (2); Enzyme classification > EC_5 isomerases > EC_5.4 intramolecular transferase (3)

Enzyme classification > EC_5 isomerases > EC_5.2 cis-trans-isomerase (3):
- mapoly0010s0175
- mapoly0071s0062
- mapoly0218s0001

Enzyme classification > EC_5 isomerases > EC_5.3 intramolecular oxidoreductase (2):
mapoly0030s0071, mapoly0109s0045

Enzyme classification > EC_5 isomerases > EC_5.4 intramolecular transferase (3):
mapoly0014s0209, mapoly0016s0095, mapoly0085s0094
